Organism: Chenopodium quinoa
Source: MapMan bin assignment (PLAZA 5.0)

Genes assigned to this bin (2):
- LOC110706706 (uncharacterized LOC110706706)
- LOC110709754 (uncharacterized LOC110709754)

MapMan bin: Cell cycle organisation > mitosis and meiosis > sister chromatid separation > spindle assembly checkpoint machinery > checkpoint protein (RAD17)
Identifier: 13.3.4.5.8
Parent bin: Cell cycle organisation > mitosis and meiosis > sister chromatid separation > spindle assembly checkpoint machinery
